PlantSEED subsystem: Proline metabolism

Organism: Oryza sativa Japonica Group. PlantSEED functional roles with their genes and reactions; genes were assigned by protein similarity to curated Arabidopsis enzymes.

Arginase (EC 3.5.3.1)
  genes: LOC_Os04g01590.1
  H2O + L-Arginine => Ornithine + Urea
Ornithine aminotransferase (EC 2.6.1.13)
  genes: LOC_Os03g44150.1
  2-Oxoglutarate + Ornithine <=> L-Glutamate + L-Glutamate5-semialdehyde
Glutamate 5-kinase (EC 2.7.2.11)
  genes: LOC_Os05g38150.2, LOC_Os01g62900.1
  ATP + NADPH + L-Glutamate + H+ <=> NADP + ADP + Phosphate + L-Glutamate5-semialdehyde
Pyrroline-5-carboxylate reductase (EC 1.5.1.2)
  genes: LOC_Os01g71990.1
  NADPH + 2 H+ + 1-Pyrroline-5-carboxylate => NADP + L-Proline

Class: Amino acids

MetaCyc pathways covered: L-arginine degradation VI (arginase 2 pathway); L-proline biosynthesis I; L-proline biosynthesis III